MapMan bin: Cell wall organisation > cell wall proteins > hydroxyproline-rich glycoprotein activities > extensin activities
Species: Tarenaya hassleriana
Database: MapMan bin assignment (PLAZA 5.0)
Identifier: 21.4.1.3
Parent bin: Cell wall organisation > cell wall proteins > hydroxyproline-rich glycoprotein activities
Child terms with annotated genes: Cell wall organisation > cell wall proteins > hydroxyproline-rich glycoprotein activities > extensin activities > classical extensin (8); Cell wall organisation > cell wall proteins > hydroxyproline-rich glycoprotein activities > extensin activities > LRR-domain extensin (8); Cell wall organisation > cell wall proteins > hydroxyproline-rich glycoprotein activities > extensin activities > extensin glycosylation (5)

Cell wall organisation > cell wall proteins > hydroxyproline-rich glycoprotein activities > extensin activities > classical extensin (8):
THA.LOC104823240 THA.LOC104822219 THA.LOC104805826 THA.LOC104799543 THA.LOC104823225 THA.LOC104803365 THA.LOC104818101 THA.LOC104803371

Cell wall organisation > cell wall proteins > hydroxyproline-rich glycoprotein activities > extensin activities > LRR-domain extensin (8):
THA.LOC104807345, THA.LOC104803446, THA.LOC104804577, THA.LOC104808756, THA.LOC104809473, THA.LOC104827555, THA.LOC104799877, THA.LOC104803135

Cell wall organisation > cell wall proteins > hydroxyproline-rich glycoprotein activities > extensin activities > extensin glycosylation (5):
- THA.LOC104798529
- THA.LOC104806383
- THA.LOC104809052
- THA.LOC104814389
- THA.LOC104821108
